Target: HDAC8
Organism: Homo sapiens
Evidence: text mining, prediction, high-throughput screens or automatic expansion of pathway diagrams; not curated as such by hand
Identifier: Q9BY41
Protein name: Histone deacetylase 8

Text-mined or predicted regulation:
- STAT1 (Signal transducer and activator of transcription 1-alpha/beta) regulates transcription of HDAC8 [PAZAR, DoRothEA confidence D; PMID 17558387]
- Transcription factors without a cited paper, each regulates transcription of HDAC8: CEBPA, CTCF, ESR1, ETS1, FOS, FOXA1, GATA2, HNF4A, MITF, TFAP2C [PAZAR, DoRothEA confidence D]; ZZZ3 [ReMap, DoRothEA confidence D]